Organism: Gossypium hirsutum
Source: MapMan bin assignment (PLAZA 5.0)

Complex (33):
Gohir.A01G110300, Gohir.D12G248300, Gohir.A12G247600, Gohir.A07G060000, Gohir.A08G078101, Gohir.D01G096900, Gohir.A11G029891, Gohir.D08G111400, Gohir.D11G046100, Gohir.D09G104400, Gohir.A01G072501, Gohir.D09G181000, Gohir.A05G203200, Gohir.D06G205050, Gohir.D07G122400, Gohir.A07G118000, Gohir.A09G186000, Gohir.D02G085100, Gohir.D07G064700, Gohir.A09G107550, Gohir.D05G187900, Gohir.A05G185100, Gohir.D06G139701, Gohir.A12G166100, Gohir.A05G198301,
Gohir.A10G203700, Gohir.D03G122233, Gohir.D12G169500, Gohir.D11G033300, Gohir.A11G042600, Gohir.A12G000600, Gohir.D08G113200, Gohir.D06G082500

Regulatory factor (4):
Gohir.A04G048400, Gohir.A09G141200, Gohir.D04G097400, Gohir.D09G133500

Regulatory factor (2):
Gohir.A03G025400, Gohir.D03G143100

BLOC-1 regulatory complex (4):
Gohir.A12G056700, Gohir.D12G056100, Gohir.D03G144300, Gohir.A03G024200

MapMan bin: Vesicle trafficking > endocytic trafficking > Retromer-mediated protein recycling
Identifier: 22.4.2
Parent bin: Vesicle trafficking > endocytic trafficking
Child terms with annotated genes: Vesicle trafficking > endocytic trafficking > Retromer-mediated protein recycling > Retromer complex (33); Vesicle trafficking > endocytic trafficking > Retromer-mediated protein recycling > regulatory factor (SNX1) (4); Vesicle trafficking > endocytic trafficking > Retromer-mediated protein recycling > regulatory factor (SNX2) (2); Vesicle trafficking > endocytic trafficking > Retromer-mediated protein recycling > BLOC-1 regulatory complex (4)
